Base excision repair - 'Nostoc azollae' 0708
KEGG pathway naz03410
Organism: 'Nostoc azollae' 0708 (Prokaryotes > Bacteria > Cyanobacteriota > Trichormus)
Derived from the reference map by orthology, which does not show that the pathway is active here.
Only part of this genome's gene assignments is listed here.
Class: Genetic Information Processing > Replication and repair

Genes
Aazo_5112: exodeoxyribonuclease III [K01142; EC 3.1.11.2]
Aazo_3950: DNA ligase (NAD+) [K01972; EC 6.5.1.2]
Aazo_0136: DNA polymerase I [K02335; EC 2.7.7.7]
Aazo_0465: uracil-DNA glycosylase [K03648; EC 3.2.2.27]
Aazo_3429: formamidopyrimidine-DNA glycosylase [K10563; EC 3.2.2.23, 4.2.99.18]
Aazo_2727: endonuclease III [K10773; EC 3.2.2.-, 4.2.99.18]
Aazo_4431: uracil-DNA glycosylase [K21929; EC 3.2.2.27]
